Organism: Galdieria sulphuraria. Proteins placed by automatic annotation (unreviewed entries).

Sub-pathway: D-ribose 5-phosphate from D-ribulose 5-phosphate (non-oxidative stage)
Step 1 of 1: ribose-5-phosphate isomerase (EC 5.3.1.6). Genes: Gasu_51780 (M2XBB6), Gasu_37650 (M2XFD2)
  aldehydo-D-ribose 5-phosphate = D-ribulose 5-phosphate [RHEA:14657]

Sub-pathway: D-glyceraldehyde 3-phosphate and beta-D-fructose 6-phosphate from D-ribose 5-phosphate and D-xylulose 5-phosphate (non-oxidative stage)
Step 2 of 3: transaldolase (EC 2.2.1.2). Genes: Gasu_24580 (M2Y2Z5)
  D-sedoheptulose 7-phosphate + D-glyceraldehyde 3-phosphate = D-erythrose 4-phosphate + beta-D-fructose 6-phosphate [RHEA:17053]

Sub-pathway: D-ribulose 5-phosphate from D-glucose 6-phosphate (oxidative stage)
Step 1 of 3: glucose-6-phosphate dehydrogenase (NADP(+)) (EC 1.1.1.49); glucose-6-phosphate dehydrogenase [NAD(P)(+)] (EC 1.1.1.363). Genes: Gasu_42750 (M2WW89), Gasu_04100 (M2X737)
  D-glucose 6-phosphate + NADP(+) = 6-phospho-D-glucono-1,5-lactone + NADPH + H(+) [RHEA:15841]
Step 3 of 3: phosphogluconate dehydrogenase (NADP(+)-dependent, decarboxylating) (EC 1.1.1.44). Genes: Gasu_15770 (M2W5K9), Gasu_02840 (M2Y9G4)
  6-phospho-D-gluconate + NADP(+) = D-ribulose 5-phosphate + CO2 + NADPH [RHEA:10116]

Pathway: pentose phosphate pathway (carbohydrate degradation) in Galdieria sulphuraria.
